Homologous recombination - Erwinia pyri
KEGG pathway epi03440
Organism: Erwinia pyri (Prokaryotes > Bacteria > Enterobacteria > Erwinia)
Derived from the reference map by orthology, which does not show that the pathway is active here.
Class: Genetic Information Processing > Replication and repair

Homologous recombination (HR) is essential for the accurate repair of DNA double-strand breaks (DSBs), potentially lethal lesions. HR takes place in the late S-G2 phase of the cell cycle and involves the generation of a single-stranded region of DNA, followed by strand invasion, formation of a Holliday junction, DNA synthesis using the intact strand as a template, branch migration and resolution. It is investigated that RecA/Rad51 family proteins play a central role. The breast cancer susceptibility protein Brca2 and the RecQ helicase BLM (Bloom syndrome mutated) are tumor suppressors that maintain genome integrity, at least in part, through HR.

Genes:
- recJ (Q3V30_04280): (GenBank) single-stranded-DNA-specific exonuclease RecJ [K07462; EC 3.1.-.-]
- ssb1 (Q3V30_19395): (GenBank) single-stranded DNA-binding protein SSB1 [K03111]
- recF (Q3V30_00015): (GenBank) DNA replication/repair protein RecF [K03629]
- recO (Q3V30_05480): (GenBank) DNA repair protein RecO [K03584]
- recR (Q3V30_16065): (GenBank) recombination mediator RecR [K06187]
- recA (Q3V30_05015): (GenBank) recombinase RecA [K03553]
- polA (Q3V30_21145): (GenBank) DNA polymerase I [K02335; EC 2.7.7.7]
- ruvA (Q3V30_11835): (GenBank) Holliday junction branch migration protein RuvA [K03550]
- ruvB (Q3V30_11830): (GenBank) Holliday junction branch migration DNA helicase RuvB [K03551; EC 5.6.2.4]
- ruvC (Q3V30_11840): (GenBank) crossover junction endodeoxyribonuclease RuvC [K01159; EC 3.1.21.10]
- recG (Q3V30_21065): (GenBank) ATP-dependent DNA helicase RecG [K03655; EC 5.6.2.4]
- recB (Q3V30_04475): (GenBank) exodeoxyribonuclease V subunit beta [K03582; EC 3.1.11.5]
- recC (Q3V30_04465): (GenBank) exodeoxyribonuclease V subunit gamma [K03583; EC 3.1.11.5]
- recD (Q3V30_04480): (GenBank) exodeoxyribonuclease V subunit alpha [K03581; EC 3.1.11.5]
- dnaE (Q3V30_17220): (GenBank) DNA polymerase III subunit alpha [K02337; EC 2.7.7.7]
- dnaN (Q3V30_00010): (GenBank) DNA polymerase III subunit beta [K02338; EC 2.7.7.7]
- dnaX (Q3V30_16075): (GenBank) DNA polymerase III subunit gamma/tau [K02343; EC 2.7.7.7]
- holA (Q3V30_15260): (GenBank) DNA polymerase III subunit delta [K02340; EC 2.7.7.7]
- holB (Q3V30_08265): (GenBank) DNA polymerase III subunit delta' [K02341; EC 2.7.7.7]
- dnaQ (Q3V30_17025): (GenBank) DNA polymerase III subunit epsilon [K02342; EC 2.7.7.7]
- Q3V30_11725: DNA polymerase III subunit theta [K02345; EC 2.7.7.7]
- Q3V30_22185: DNA polymerase III subunit theta [K02345; EC 2.7.7.7]
- Q3V30_02850: DNA polymerase III subunit chi [K02339; EC 2.7.7.7]
- Q3V30_18290: DNA polymerase III subunit psi [K02344; EC 2.7.7.7]
- priA (Q3V30_20560): (GenBank) primosomal protein N' [K04066; EC 5.6.2.4]
- priB (Q3V30_18765): (GenBank) primosomal replication protein N [K02686]
- Q3V30_16090: primosomal replication protein [K04067]
